MapMan bin: Phytohormone action > abscisic acid > perception and signalling > receptor activities > recruitment factor (CAR)
Species: Solanum lycopersicum
Database: MapMan bin assignment (PLAZA 5.0)
Identifier: 11.1.2.1.2
Parent bin: Phytohormone action > abscisic acid > perception and signalling > receptor activities

Genes assigned to this bin (9):
- LOC101247408 (C2-domain ABA-related family protein)
- LOC101251949 (protein C2-DOMAIN ABA-RELATED 1)
- LOC101252250 (protein C2-DOMAIN ABA-RELATED 2-like)
- LOC101255351 (protein C2-DOMAIN ABA-RELATED 3)
- LOC101256368 (C2-domain ABA-related family protein)
- LOC104644270 (C2-domain ABA-related family protein)
- Solyc04g007800.4
- Solyc06g053390.4
- Solyc06g068940.4
